Streptococcus equinus NCTC8140

Carbohydrate-active enzymes of this genome, by CAZy family (locus or protein name [GenBank protein]).
Taxonomy ID: 1335
Lineage: cellular organisms; Bacteria; Bacillati; Bacillota; Bacilli; Lactobacillales; Streptococcaceae; Streptococcus
Glycoside Hydrolases (GH) in 43 proteins; GlycosylTransferases (GT) in 22 proteins; Polysaccharide Lyases (PL) in 1 proteins; Carbohydrate Esterases (CE) in 1 proteins; Carbohydrate-Binding Modules (CBM) in 10 proteins

GH1 (8): NCTC8140_00257 (Lacg1) [VED90627.1]; NCTC8140_01040 (Bgla3) [VED91820.1]; NCTC8140_00857 (Bgla2_1) (fragment) [VED91481.1]; NCTC8140_01053 (Bgla4) [VED91846.1]; NCTC8140_00235 (GmuD) [VED90605.1]; NCTC8140_00874 (BglC) [VED91515.1]; NCTC8140_00858 (Bgla2_2) (fragment) [VED91483.1]; NCTC8140_00429 (Bgla1) [VED90784.1]
GH2 (1): NCTC8140_01306 (BgaA) [VED92349.1]
GH3 (1): NCTC8140_01309 (Nag3) [VED92355.1]
GH13 (5): NCTC8140_01825 (Trea_1) (fragment) [VED93283.1]; NCTC8140_00269 (Dexb.1) [VED90639.1]; NCTC8140_01826 (Trea_2) (fragment) [VED93285.1]; NCTC8140_00893 [VED91551.1]; NCTC8140_00268 (YcjM) [VED90638.1]
GH13+CBM26+CBM26 (1): NCTC8140_01436 (AmyE) [VED92573.1]
GH16 (2): NCTC8140_01728 (Licb_2) [VED93123.1]; NCTC8140_01734 (BglS) [VED93135.1]
GH23 (1): NCTC8140_00890 [VED91545.1]
GH25 (2): NCTC8140_01200 [VED92141.1]; NCTC8140_01358 [VED92452.1]
GH32 (1): NCTC8140_01603 (ScrB) [VED92879.1]
GH36 (1): NCTC8140_00264 (RafA) [VED90634.1]
GH43 (3): NCTC8140_00210 [VED90582.1]; NCTC8140_00211 [VED90583.1]; NCTC8140_00212 (AbnA) [VED90584.1]
GH43+CBM91 (1): NCTC8140_01312 (XynB) [VED92361.1]
GH51 (2): NCTC8140_00213 (Abfa_1) [VED90585.1]; NCTC8140_00215 (Abfa_2) [VED90587.1]
GH53+CBM61 (1): NCTC8140_00260 (GanB) [VED90630.1]
GH70 (1): NCTC8140_00911 (GtfA) [VED91590.1]
GH73 (3): NCTC8140_00311 (LytG) [VED90675.1]; NCTC8140_01319 [VED92375.1]; NCTC8140_01133 [VED92015.1]
GH77 (1): NCTC8140_01223 (MalQ) [VED92186.1]
GH78 (1): NCTC8140_01310 [VED92357.1]
GH94 (2): NCTC8140_01733 [VED93133.1]; NCTC8140_01732 [VED93131.1]
GH127 (1): NCTC8140_00203 [VED90575.1]
GHnc (1): NCTC8140_01862 (IsaA) [VED93353.1]
GT1 (3): NCTC8140_00808 (CpsG) (fragment) [VED91390.1]; NCTC8140_00193 [VED90565.1]; NCTC8140_00807 (CpsF) (fragment) [VED91388.1]
GT2 (5): NCTC8140_00813 [VED91400.1]; NCTC8140_01211 (SpsA) [VED92163.1]; NCTC8140_00810 [VED91394.1]; NCTC8140_01208 (RgpE) [VED92157.1]; NCTC8140_01203 (YfdH) [VED92147.1]
GT4 (4): NCTC8140_01413 (PimB) [VED92545.1]; NCTC8140_01212 [VED92165.1]; NCTC8140_00811 (Cps2G) [VED91396.1]; NCTC8140_01412 (MgtA) [VED92543.1]
GT17 (1): NCTC8140_00814 [VED91402.1]
GT28 (1): NCTC8140_00535 (MurG) [VED90886.1]
GT35 (1): NCTC8140_01222 (Malp_1) [VED92184.1]
GT51 (3): NCTC8140_00446 (Pona_2) [VED90801.1]; NCTC8140_00177 (Pona_1) [VED90549.1]; NCTC8140_00132 (PbpD) [VED90505.1]
GT119 (2): NCTC8140_01354 (FtsW) [VED92444.1]; NCTC8140_01295 (RodA) [VED92329.1]
GT125 (2): NCTC8140_00603 [VED91001.1]; NCTC8140_00812 [VED91398.1]
CE9 (1): NCTC8140_00418 (NagA) [VED90774.1]
CBM13+GH5 (1): NCTC8140_00242 (GmuG) [VED90612.1]
CBM41+CBM41+GH13+CBM41+CBM41+CBM48+GH13 (1): NCTC8140_01279 (PulA) [VED92298.1]
CBM50 (2): NCTC8140_01863 [VED93355.1]; NCTC8140_01673 (Sle1) [VED93012.1]
CBM66+GH32+CBM66 (1): NCTC8140_00157 (Frua_1) [VED90529.1]
CBM107+PL9 (1): NCTC8140_01409 (PelL) [VED92541.1]